MapMan bin: Multi-process regulation > phosphatidylinositol and inositol phosphate system > biosynthesis > phosphatidylinositol kinase activities > phosphatidylinositol 4-phosphate 5-kinase (PIP5K)
Species: Actinidia chinensis
Database: MapMan bin assignment (PLAZA 5.0)
Identifier: 27.5.1.4.3
Parent bin: Multi-process regulation > phosphatidylinositol and inositol phosphate system > biosynthesis > phosphatidylinositol kinase activities

Genes assigned to this bin (12):
- Actinidia26651
- Actinidia01822
- Actinidia02598
- Actinidia26650
- Actinidia03502
- Actinidia28921
- Actinidia23050
- Actinidia06237
- Actinidia39041
- Actinidia10159
- Actinidia29439
- Actinidia00207
